Tricarboxylic acid cycle in Mangrovimonas yunxiaonensis

Class: Carbohydrate metabolism. Proteins placed by automatic annotation (unreviewed entries).

Sub-pathway: (S)-malate from fumarate
Step 1 of 1: fumarate hydratase (EC 4.2.1.2). Genes: fumC (IA57_12165, A0A084THJ1)
  (S)-malate = fumarate + H2O [RHEA:12460]

Sub-pathway: isocitrate from oxaloacetate
Step 1 of 2: citrate synthase (unknown stereospecificity) (EC 2.3.3.16); citrate (Si)-synthase (EC 2.3.3.1). Genes: gltA (IA57_08415, A0A084TIG0)
  oxaloacetate + acetyl-CoA + H2O = citrate + CoA + H(+) [RHEA:16845]
Step 2 of 2: aconitate hydratase (EC 4.2.1.3). Genes: IA57_00805 (A0A084TNC2)
  citrate = D-threo-isocitrate [RHEA:10336]

Sub-pathway: succinate from succinyl-CoA (ligase route)
Step 1 of 1: succinate--CoA ligase (ADP-forming) (EC 6.2.1.5); succinate--CoA ligase (GDP-forming) (EC 6.2.1.4). Genes: sucD (IA57_11690, A0A084THA5), sucC (IA57_08685, A0A084TIK5)
  succinate + ATP + CoA = succinyl-CoA + ADP + phosphate [RHEA:17661]
  GTP + succinate + CoA = succinyl-CoA + GDP + phosphate [RHEA:22120]
